EMBL GEMs Photobacterium ganghwense DSM 22954: Threonine and Lysine Metabolism
Organism: Photobacterium ganghwense DSM 22954
13 reactions and 22 genes.
The model file names no subsystems; reactions are grouped by the subsystem or pathway that their identifiers have in BiGG, VMH, KEGG or MetaCyc, so a group may be only a fragment of its pathway.

reaction | equation | compartment | EC | gene rule | PMID
ASPK: Aspartate kinase | L-Aspartate + ATP <=> 4-Phospho-L-aspartate + ADP | cytosol | 2.7.2.4 | WP_047885063.1 or WP_047886450.1 or WP_047886874.1 or WP_047887173.1 or WP_047887880.1 | -
ASAD: Aspartate-semialdehyde dehydrogenase | L-Aspartate 4-semialdehyde + NADP+ + Phosphate <=> 4-Phospho-L-aspartate + H+ + NADPH | cytosol | 1.2.1.11 | WP_047884031.1 or WP_047887542.1 | -
ATHRDHr: L-allo-threonine dehydrogenase | L-Allo-threonine + NADP+ <=> L-2-Amino-3-oxobutanoate + H+ + NADPH | cytosol | 1.1.1.381 | WP_047884021.1 or WP_047884662.1 or WP_047887427.1 | -
HSDy: Homoserine dehydrogenase (NADPH) | L-Homoserine + NADP+ <=> L-Aspartate 4-semialdehyde + H+ + NADPH | cytosol | 1.1.1.3 | WP_047886450.1 or WP_047887173.1 | -
DHDPS: Dihydrodipicolinate synthase | L-Aspartate 4-semialdehyde + Pyruvate => 2,3-Dihydrodipicolinate + H+ + 2 H2O | cytosol | - | WP_047886229.1 or WP_047886820.1 or WP_084712484.1 | -
DHDPRy: Dihydrodipicolinate reductase (NADPH) | 2,3-Dihydrodipicolinate + H+ + NADPH => NADP+ + 2,3,4,5-Tetrahydrodipicolinate | cytosol | 1.3.1.26 | WP_047886488.1 | -
THDPS: Tetrahydrodipicolinate succinylase | H2O + Succinyl-CoA + 2,3,4,5-Tetrahydrodipicolinate => CoA + N-Succinyl-2-L-amino-6-oxoheptanedioate | cytosol | 2.3.1.117 | WP_047883216.1 | -
SDPTA: Succinyldiaminopimelate transaminase | 2-Oxoglutarate + N-Succinyl-LL-2,6-diaminoheptanedioate <=> L-Glutamate + N-Succinyl-2-L-amino-6-oxoheptanedioate | cytosol | 2.6.1.17 | WP_047887147.1 | -
HSK: Homoserine kinase | ATP + L-Homoserine => ADP + H+ + O-Phospho-L-homoserine | cytosol | 2.7.1.39 | WP_047886451.1 | -
THRS: Threonine synthase | H2O + O-Phospho-L-homoserine => Phosphate + L-Threonine | cytosol | 4.2.3.1 | WP_047886452.1 | -
SDPDS: Succinyl-diaminopimelate desuccinylase | H2O + N-Succinyl-LL-2,6-diaminoheptanedioate => LL-2,6-Diaminoheptanedioate + Succinate | cytosol | 3.5.1.18 | WP_047883897.1 or WP_047887390.1 | -
DAPE: Diaminopimelate epimerase | LL-2,6-Diaminoheptanedioate <=> Meso-2,6-Diaminoheptanedioate | cytosol | 5.1.1.7 | WP_047887057.1 | -
DAPDC: Diaminopimelate decarboxylase | Meso-2,6-Diaminoheptanedioate + H+ => CO2 + L-Lysine | cytosol | 4.1.1.20 | WP_047887056.1 | -